Organism: Liquorilactobacillus hordei DSM 19519. Proteins placed by automatic annotation (unreviewed entries).

Sub-pathway: malonyl-CoA from acetyl-CoA
Step 1 of 1: biotin carboxylase (EC 6.3.4.14). Genes: FC92_GL001411 (A0A0R1MIM6)
  N(6)-biotinyl-L-lysyl-[protein] + hydrogencarbonate + ATP = N(6)-carboxybiotinyl-L-lysyl-[protein] + ADP + phosphate + H(+) [RHEA:13501]
Step 1 of 1: acetyl-CoA carboxytransferase (EC 2.1.3.15). Genes: accD (FC92_GL001412, A0A0R1MJF5), FC92_GL001413 (A0A0R1MRL1)
  N(6)-carboxybiotinyl-L-lysyl-[protein] + acetyl-CoA = N(6)-biotinyl-L-lysyl-[protein] + malonyl-CoA [RHEA:54728]

Pathway: malonyl-CoA biosynthesis (lipid metabolism) in Liquorilactobacillus hordei DSM 19519.
